Polyisoprenoid biosynthesis

Organism: Cucumis sativus
Source: Plant Reactome R-CSA-1119367; GO: isoprenoid biosynthetic process (GO:0008299)

Inferred computationally, by protein orthology, from the curated rice pathway; names of forms and residue numbers follow that pathway's proteins.

Parent pathway: Secondary metabolism

Steps (the source gives no order):

Step 1. isopentenyl-diphosphate delta-isomerase
Equation: IPPP -> DMAPP
Compartment: plastid stroma
Catalyst: Homologues of hydrolase (LOC_OS05G34180.1), isopentenyl-diphosphate delta-isomerase activity (EC 5.3.3.2)
Where:
  IPPP = isopentenyl diphosphate(3-)
  DMAPP = prenyl diphosphate
  Homologues of hydrolase (LOC_OS05G34180.1) = any of LOC101208431, LOC101209923
Follows, from another pathway: 1-hydroxy-2-methyl-2-(E)-butenyl 4-diphosphate+NAD(P)H+H+->delta3-isopentenyl-PP+NAD(P)++H2O (in Methylerythritol phosphate pathway)

Step 2. a trans-polyisoprenyln-PP+delta3-isopentenyl-PP->a trans-polyisoprenyln-PP+diphosphate
Equation: a trans-polyisoprenyln-PP + IPPP -> a trans-polyisoprenyln-PP + PPi
Compartment: plastid stroma
Catalyst: LOC101214140, transferase activity, transferring alkyl or aryl (other than methyl) groups (EC 2.5, 2.5.1)

Participating genes (3): LOC101208431, LOC101209923, LOC101214140